Hippo signaling pathway - fly - Poecilia latipinna (sailfin molly)
KEGG pathway plai04391
Organism: Poecilia latipinna (sailfin molly) (Eukaryotes > Animals > Fishes > other Teleostei)
Genes are placed on KEGG's reference pathway by orthology. The organism may not use every step.
Class: Environmental Information Processing > Signal transduction

Hippo signaling is an evolutionarily conserved signaling pathway that controls organ size during development from flies to humans. The core of the drosophila pathway is a kinase cascade consisting of four proteins including Hippo, Salvador, Warts and Mats. Upon activation by stimuli such as high cell density in cell culture, the Hippo pathway kinase cascade phosphorylates and inhibits the transcriptional co-activator Yorkie, thereby promoting cell apoptosis and restricting organ size overgrowth. When the Hippo pathway is inactivated, Yorkie translocates into the nucleus to bind to transcriptional factors to promote cell growth and proliferation.

Interactions and regulation (reference wiring, genes placed by orthology):
  csnk1e/106950687 [CSNK1E] activates fat4/106939803 [FAT4] by phosphorylation.
  lix1l activates fat4/106939803 [FAT4].
  llgl1/llgl2 inhibits prkci.
  prkci indirectly activates rassf4a/rassf2.
  rassf4a/rassf2 inhibits stk3.
  stk3 activates lats2/lats1 by phosphorylation.
  lats2/lats1 inhibits yap1/106955043 [YAP1] by phosphorylation.
  actb1 group (actb1, actb2, 106942557 [ACTB_G1], 106945923 [ACTB_G1]) indirectly inhibits lats2/lats1.
  rereb/rerea binds fat4/106939803 [FAT4].
  fjx1 activates fat4/106939803 [FAT4].
  tp63 activates stk3.
  mapk8a group (mapk8a, mapk9, mapk10, mapk8b) indirectly inhibits lats2/lats1.
  nf2a/nf2b binds wwc1.
  nf2a/nf2b activates sav1.
  wwc1 activates sav1.
  The complex of yap1/106955043 [YAP1] + tead3a group (tead3a, tead1b, tead3b, tead4, 106936407 [TEAD], 106955193 [TEAD]) induces expression of ccne1/ccne2, mych group (mych, myca, 106952749 [MYC], 106962582 [MYC]), wwc1, fjx1 and wnt1.
  llgl1/llgl2 indirectly inhibits yap1/106955043 [YAP1].
  The complex of tshz2 group (tshz2, tshz3, 106938296 [TSHZ], 106939108 [TSHZ], 106941226 [TSHZ], 106945149 [TSHZ]) + yap1/106955043 [YAP1] induces expression of mych group.

Genes:
  wnt1 (106955351): wingless-type MMTV integration site family, member 1 [K03209]
  106960967: serine/threonine-protein phosphatase 2A regulatory subunit A [K03456]
  106955576: partitioning defective protein 3 [K04237]
  pard3ab (106959134): partitioning defective protein 3 [K04237]
  ppp2r2aa (106950427): serine/threonine-protein phosphatase 2A 55 kDa regulatory subunit B alpha isoform isoform X1 [K04354]
  106955572: serine/threonine-protein phosphatase 2A 55 kDa regulatory subunit B alpha isoform-like isoform X1 [K04354]
  mych (106940530): transcriptional regulator Myc-like [K04377]
  myca (106945081): transcriptional regulator Myc-like [K04377]
  106952749: transcriptional regulator Myc-B-like [K04377]
  106962582: transcriptional regulator Myc-like [K04377]
  ppp2ca (106935268): serine/threonine-protein phosphatase 2A catalytic subunit alpha isoform [K04382; EC 3.1.3.16]
  106941149: serine/threonine-protein phosphatase 2A catalytic subunit beta isoform [K04382; EC 3.1.3.16]
  106955401: serine/threonine-protein phosphatase 2A catalytic subunit beta isoform-like [K04382; EC 3.1.3.16]
  stk3 (106938036): serine/threonine-protein kinase 3 isoform X1 [K04412]
  mapk8a (106944787): mitogen-activated protein kinase 8-like isoform X1 [K04440; EC 2.7.11.24]
  mapk9 (106954976): mitogen-activated protein kinase 9-like isoform X1 [K04440; EC 2.7.11.24]
  mapk10 (106959048): mitogen-activated protein kinase 10 isoform X1 [K04440; EC 2.7.11.24]
  mapk8b (106962379): mitogen-activated protein kinase 8 isoform X1 [K04440; EC 2.7.11.24]
  smad1 (106936954): mothers against decapentaplegic homolog 1 [K04676]
  rereb (106940707): arginine-glutamic acid dipeptide repeats protein-like isoform X1 [K05628]
  rerea (106953237): arginine-glutamic acid dipeptide repeats protein isoform X1 [K05628]
  106942557: actin, cytoplasmic-like [K05692]
  106945923: actin, cytoplasmic 1-like [K05692]
  actb1 (106948335): actin, cytoplasmic 2 [K05692]
  actb2 (106956540): actin, cytoplasmic 1 [K05692]
  prkci (106947159): protein kinase C iota type [K06069; EC 2.7.11.13]
  106935218: MAGUK p55 subfamily member 5 [K06091]
  mpp5 (106957935): MAGUK p55 subfamily member 5 [K06091]
  llgl1 (106936248): lethal(2) giant larvae protein [K06094]
  llgl2 (106957159): lethal(2) giant larvae protein [K06094]
  106934743: multiple PDZ domain protein [K06095]
  mpdz (106956100): multiple PDZ domain protein [K06095]
  ccne1 (106935036): G1/S-specific cyclin-E1 isoform X1 [K06626]
  ccne2 (106955107): G1/S-specific cyclin-E2 [K06626]
  ywhae1 (106935707): 14-3-3 protein epsilon-like isoform X1 [K06630]
  106936765: 14-3-3 protein epsilon-like isoform X1 [K06630]
  106936767: 14-3-3 protein epsilon isoform X1 [K06630]
  lats2 (106937363): serine/threonine-protein kinase LATS2 [K08791; EC 2.7.11.1]
  lats1 (106953164): serine/threonine-protein kinase LATS1 [K08791; EC 2.7.11.1]
  106950687: casein kinase I isoform epsilon [K08960; EC 2.7.11.1]
  csnk1e (106951307): casein kinase I isoform epsilon-like [K08960; EC 2.7.11.1]
  106938296: teashirt homolog 3-like [K09236]
  106939108: teashirt homolog 1-like [K09236]
  tshz2 (106940924): teashirt homolog 2 [K09236]
  106941226: teashirt homolog 3-like [K09236]
  106945149: teashirt homolog 1-like [K09236]
  tshz3 (106956359): teashirt homolog 3 [K09236]
  106936407: transcriptional enhancer factor TEF-3-like [K09448]
  tead3a (106946652): transcriptional enhancer factor TEF-5-like isoform X1 [K09448]
  tead1b (106947921): transcriptional enhancer factor TEF-1 isoform X1 [K09448]
  tead3b (106954211): transcriptional enhancer factor TEF-5 isoform X1 [K09448]
  106955193: transcriptional enhancer factor TEF-1-like [K09448]
  tead4 (106959251): transcriptional enhancer factor TEF-3 [K09448]
  rassf4a (106944799): Ras association domain-containing protein 2/4 [K09851]
  rassf2 (106948602): Ras association domain-containing protein 2/4 [K09851]
  tp63 (106962674): tumor protein 63 isoform X1 [K10149]
  dlg1 (106938268): disks large protein 1 [K12076]
  dlg1b (106952755): disks large protein 1 [K12076]
  scrib (106935704): protein scribble [K16175]
  106935438: 14-3-3 protein beta/alpha-1-like [K16197]
  ywhaba (106947331): 14-3-3 protein beta/alpha-1 [K16197]
  106947997: 14-3-3 protein beta/alpha-1-like [K16197]
  ywhaz (106953157): 14-3-3 protein zeta/delta [K16197]
  ywhaqb (106954182): 14-3-3 protein theta [K16197]
  106961330: 14-3-3 protein beta/alpha-B-like [K16197]
  106939803: protocadherin Fat 4 [K16669]
  fat4 (106955248): protocadherin Fat 4 [K16669]
  lix1l (106961334): LIX1-like protein [K16673]
  fjx1 (106959399): four-jointed box protein 1 [K16674]
  106951821: probable palmitoyltransferase ZDHHC14 [K16675; EC 2.3.1.225]
  zdhhc18b (106953617): palmitoyltransferase ZDHHC18-like isoform X1 [K16675; EC 2.3.1.225]
  zdhhc14 (106958471): probable palmitoyltransferase ZDHHC14 [K16675; EC 2.3.1.225]
  zdhhc18a (106964118): palmitoyltransferase ZDHHC18-like isoform X1 [K16675; EC 2.3.1.225]
  limd1b (106958206): LIM domain-containing protein 1-like [K16676]
  nf2a (106945266): merlin [K16684]
  nf2b (106950057): merlin [K16684]
  wwc1 (106964865): protein KIBRA [K16685]
  sav1 (106946978): scaffold protein salvador [K16686]
  106955043: transcriptional coactivator YAP1 [K16687]
  yap1 (106957728): transcriptional coactivator YAP1 [K16687]
  dlg5a (106944666): discs large protein 5 [K24050]
  106949527: discs large protein 5 [K24050]
